Putrescine degradation in Geotrypetes seraphini

Class: Amine and polyamine degradation. Proteins placed by automatic annotation (unreviewed entries).

Sub-pathway: N-acetylputrescine from putrescine
Step 1 of 1: diamine N-acetyltransferase (EC 2.3.1.57). Genes: SAT1 (A0A6P8R511)
  an alkane-alpha,omega-diamine + acetyl-CoA = an N-acetylalkane-alpha,omega-diamine + CoA + H(+) [RHEA:11116]
  spermine + acetyl-CoA = N(1)-acetylspermine + CoA + H(+) [RHEA:33099]
  spermidine + acetyl-CoA = N(1)-acetylspermidine + CoA + H(+) [RHEA:28150]
